Carbohydrate-active enzymes of one genome, by CAZy family (locus or protein name [GenBank protein]).
Glycoside Hydrolases (GH) in 71 proteins; GlycosylTransferases (GT) in 48 proteins; Polysaccharide Lyases (PL) in 1 proteins; Carbohydrate Esterases (CE) in 5 proteins; Carbohydrate-Binding Modules (CBM) in 13 proteins

GH1 (8): GQY17_06910 [QGZ82145.1]; GQY17_05535 [QGZ81889.1]; GQY17_05620 (AscB) [QGZ81906.1]; GQY17_04605 [QGZ81711.1]; GQY17_04170 [QGZ81632.1]; GQY17_08160 (AscB) [QGZ82375.1]; GQY17_17295 [QGZ84042.1]; GQY17_11350 [QGZ82940.1]
GH2 (2): GQY17_14665 [QGZ83554.1]; GQY17_13205 [QGZ83286.1]
GH3 (2): GQY17_08195 (BglX) [QGZ82381.1]; GQY17_15990 (NagZ) [QGZ83800.1]
GH4 (7): GQY17_00460 [QGZ80946.1]; GQY17_00105 [QGZ80882.1]; GQY17_23125 [QGZ85088.1]; GQY17_12790 [QGZ83211.1]; GQY17_14730 [QGZ83566.1]; GQY17_15130 [QGZ83642.1]; GQY17_23835 (MelA) [QGZ85214.1]
GH5+CBM35 (1): GQY17_05530 [QGZ81888.1]
GH8 (2): GQY17_01100 [QGZ81063.1]; GQY17_01140 (BcsZ) [QGZ81070.1]
GH13 (4): GQY17_00870 [QGZ81020.1]; GQY17_08965 (AmyA) [QGZ82516.1]; GQY17_11955 [QGZ83054.1]; GQY17_23115 (TreC) [QGZ85086.1]
GH16 (1): GQY17_08530 [QGZ82442.1]
GH18 (1): GQY17_15295 [QGZ83673.1]
GH19 (1): GQY17_27020 [QGZ86023.1]
GH23 (6): GQY17_09555 (EmtA) [QGZ82623.1]; GQY17_06620 (MltF) [QGZ82088.1]; GQY17_24130 [QGZ85271.1]; GQY17_22130 (SltY) [QGZ84919.1]; GQY17_19215 [QGZ84391.1]; GQY17_03900 (MltC) [QGZ85594.1]
GH23+CBM50+CBM50 (1): GQY17_20975 (MltD) [QGZ84708.1]
GH24 (3): GQY17_06200 [QGZ82012.1]; GQY17_19315 [QGZ84410.1]; GQY17_15535 [QGZ83717.1]
GH31 (2): GQY17_00450 (YicI) [QGZ80944.1]; GQY17_17270 [QGZ84037.1]
GH32 (2): GQY17_19005 [QGZ84350.1]; GQY17_04545 [QGZ85602.1]
GH36 (1): GQY17_25315 [QGZ85476.1]
GH37 (2): GQY17_09565 (TreA) [QGZ82625.1]; GQY17_01205 (TreF) [QGZ81081.1]
GH42 (2): GQY17_19770 [QGZ84496.1]; GQY17_23305 [QGZ85124.1]
GH43 (1): GQY17_21550 [QGZ84808.1]
GH43+CBM91 (2): GQY17_03755 [QGZ81560.1]; GQY17_22825 [QGZ85037.1]
GH53 (1): GQY17_19775 [QGZ84497.1]
GH77 (1): GQY17_01620 (MalQ) [QGZ81163.1]
GH78 (2): GQY17_11730 [QGZ83014.1]; GQY17_12020 [QGZ83066.1]
GH102 (1): GQY17_05040 (MltA) [QGZ81793.1]
GH103 (1): GQY17_05700 (MltB) [QGZ81922.1]
GH105 (1): GQY17_09120 [QGZ82541.1]
GH108 (1): GQY17_13785 [QGZ83389.1]
GH186 (2): GQY17_16195 (MdoG) [QGZ85726.1]; GQY17_11440 (MdoD) [QGZ82958.1]
GHnc (5): GQY17_00875 [QGZ81021.1]; GQY17_14785 [QGZ83577.1]; GQY17_28280 [QGZ86228.1]; GQY17_14510 (fragment) [QGZ83526.1]; GQY17_16035 (YceG) [QGZ85722.1]
GT2 (14): GQY17_00745 [QGZ80999.1]; GQY17_08590 [QGZ82454.1]; GQY17_08535 [QGZ82443.1]; GQY17_01080 (BcsA) [QGZ81059.1]; GQY17_08610 [QGZ82457.1]; GQY17_01320 (ArnC) [QGZ81103.1]; GQY17_08510 [QGZ82439.1]; GQY17_08600 [QGZ82455.1]; GQY17_00670 [QGZ80985.1]; GQY17_00680 [QGZ80987.1]; GQY17_14635 [QGZ83548.1]; GQY17_16190 (MdoH) [QGZ83835.1]; GQY17_23780 (PgaC) [QGZ85206.1]; GQY17_01130 (BcsA) [QGZ85569.1]
GT4 (4): GQY17_00690 [QGZ80989.1]; GQY17_00685 [QGZ80988.1]; GQY17_08520 [QGZ82440.1]; GQY17_08595 [QGZ85631.1]
GT4+GT2 (1): GQY17_22845 [QGZ85040.1]
GT5 (1): GQY17_01580 (GlgA) [QGZ81155.1]
GT9 (5): GQY17_00705 (fragment) [QGZ80992.1]; GQY17_00720 (RfaC) [QGZ80994.1]; GQY17_00725 (RfaF) [QGZ80995.1]; GQY17_00695 (RfaQ) [QGZ80990.1]; GQY17_15395 [QGZ83693.1]
GT19 (1): GQY17_21130 (LpxB) [QGZ84731.1]
GT20 (1): GQY17_09105 (OtsA) [QGZ82538.1]
GT26 (2): GQY17_08525 [QGZ82441.1]; GQY17_24850 (RffM) [QGZ85394.1]
GT28 (1): GQY17_21650 (MurG) [QGZ84828.1]
GT30 (1): GQY17_00675 [QGZ80986.1]
GT35 (3): GQY17_01615 (MalP) [QGZ81162.1]; GQY17_01585 [QGZ81156.1]; GQY17_16530 (GlgP) [QGZ83896.1]
GT51 (4): GQY17_06785 (PbpC) [QGZ82120.1]; GQY17_01715 (MrcA) [QGZ81181.1]; GQY17_02585 (MtgA) [QGZ81347.1]; GQY17_21285 (MrcB) [QGZ84760.1]
GT56 (1): GQY17_24860 [QGZ85396.1]
GT73 (1): GQY17_00715 [QGZ80993.1]
GT83 (1): GQY17_01335 (ArnT) [QGZ81106.1]
GT111+GT8 (1): GQY17_08580 [QGZ82452.1]
GT119 (2): GQY17_21655 (FtsW) [QGZ84829.1]; GQY17_18215 (MrdB) [QGZ84201.1]
GT120 (1): GQY17_24855 (WzyE) [QGZ85395.1]
GT121 (1): GQY17_00710 [QGZ85564.1]
PL22 (1): GQY17_04520 [QGZ81696.1]
CE4 (1): GQY17_12215 (PuuE) [QGZ83103.1]
CE4+GH153 (1): GQY17_23775 (PgaB) [QGZ85205.1]
CE8 (1): GQY17_17595 [QGZ84102.1]
CE9 (1): GQY17_18055 (NagA) [QGZ84179.1]
CE11 (1): GQY17_21620 (LpxC) [QGZ84822.1]
CBM34+GH13 (1): GQY17_20215 (MalZ) [QGZ84582.1]
CBM41+CBM48+GH13 (1): GQY17_21300 (PulA) [QGZ84762.1]
CBM48+GH13 (2): GQY17_01570 (GlgX) [QGZ81153.1]; GQY17_01565 (GlgB) [QGZ81152.1]
CBM50 (4): GQY17_05355 (NlpD) [QGZ81853.1]; GQY17_09210 (MepM) [QGZ82559.1]; GQY17_04260 [QGZ81649.1]; GQY17_12545 (LysM) [QGZ83166.1]

The entry described above is Klebsiella pneumoniae BD_DM_697.